Activation of NOXA and translocation to mitochondria

Organism: Mus musculus
Source: Reactome R-MMU-111448; GO: positive regulation of protein localization to mitochondrion (GO:1903749)

Inferred computationally, by protein orthology, from the curated human pathway; names of forms and residue numbers follow that pathway's proteins.

References, PMID: 15126337, 14684737

Parent pathway: Activation of BH3-only proteins

Steps:

Step 1. Translocation of PMAIP1 (NOXA) to mitochondria
Inputs: PMAIP1 [cytosol]
Outputs: PMAIP1 [mitochondrial outer membrane]
References, PMID: 10807576
Leads on, in another pathway, to: BH3-only proteins associate with and inactivate anti-apoptotic BCL-2 (in BH3-only proteins associate with and inactivate anti-apoptotic BCL-2 members); BH3 only proteins associate with and inactivate anti-apoptotic BCL-XL (in BH3-only proteins associate with and inactivate anti-apoptotic BCL-2 members)

Members (1): Pmaip1